EMBL GEMs Thioclava atlantica 13D2W 2: Sulfur metabolism
Organism: Thioclava atlantica 13D2W 2
4 reactions and 4 genes.
The model file names no subsystems; reactions are grouped by the subsystem or pathway that their identifiers have in BiGG, VMH, KEGG or MetaCyc, so a group may be only a fragment of its pathway.

reaction | equation | compartment | EC | gene rule | PMID
APSR: Adenosine 5'-phosphosulfate reductase; | Adenosine 5'-phosphosulfate + Reduced thioredoxin -> AMP + 2 H+ + Sulfite + Oxidized thioredoxin | cytosol | 1.8.4.10 | WP_038146177.1 | -
SULRi: Sulfite reductase (NADPH2) | 5 H+ + 3 NADPH + Sulfite -> 3 H2O + Hydrogen sulfide + 3 NADP+ | cytosol | 1.8.1.2 | WP_038146174.1 and WP_038148816.1 | -
FDMOtau: FMNH2 dependent monooxygenase | Reduced FMN + O2 + Taurine -> Aminoacetaldehyde + FMN + H+ + H2O + Sulfite | cytosol | - | - | -
ALDD31: Aminoacetaldehyde oxidation | Aminoacetaldehyde + H2O + NAD+ -> Glycine + 2 H+ + NADH | cytosol | - | WP_051855650.1 | -